One subsystem of EMBL GEMs Sphingomonas dokdonensis DSM 21029, a genome-scale metabolic model of Sphingomonas dokdonensis DSM 21029: 83 reactions and 58 genes.
The model file names no subsystems; reactions are grouped by the subsystem or pathway that their identifiers have in BiGG, VMH, KEGG or MetaCyc, so a group may be only a fragment of its pathway.

1. 3-hydroxycinnamate hydroxylase, EC 1.14.13.127
   3-hydroxycinnamic acid + H+ + NADH + O2 → 2,3-dihydroxicinnamic acid + H2O + NAD+  (cytosol)

2. 2,3-dihydroxycinnamate 1,2-dioxygenase, EC 1.13.11.16
   2,3-dihydroxicinnamic acid + O2 → H+ + 2-hydroxy-6-ketononatrienedioate  (cytosol)

3. 2-hydroxy-6-ketononotrienedioate hydrolase, EC 3.7.1.14
   H2O + 2-hydroxy-6-ketononatrienedioate → Fumarate + H+ + 2-Oxopent-4-enoate  (cytosol)
   Genes: WP_088365527.1 or WP_088366292.1

4. 2-oxopent-4-enoate hydratase, EC 4.2.1.80
   H2O + 2-Oxopent-4-enoate → 4-Hydroxy-2-oxopentanoate  (cytosol)
   Genes: WP_088366415.1

5. 4-hydroxy-2-oxopentanoate aldolase, EC 4.1.3.39
   4-Hydroxy-2-oxopentanoate → Acetaldehyde + Pyruvate  (cytosol)

6. Aldehyde dehydrogenase (acetaldehyde, NAD), EC 1.2.1.5
   Acetaldehyde + H2O + NAD+ → Acetate + 2 H+ + NADH  (cytosol)
   Genes: WP_088365814.1 or WP_088366430.1

7. Methylisocitrate lyase, EC 4.1.3.30
   Methylisocitrate ⇌ Pyruvate + Succinate  (cytosol)
   Genes: WP_088367699.1

8. 5-dehydro-D-gluconate reductase, EC 1.1.1.69
   5-Dehydro-D-gluconate + H+ + NADPH ⇌ D-Gluconate + NADP+  (cytosol)
   Genes: WP_088365621.1 or WP_088365950.1

9. Gluconokinase, EC 2.7.1.12
   ATP + D-Gluconate → 6-Phospho-D-gluconate + ADP + H+  (cytosol)
   Genes: WP_088367406.1

10. Arabinose-5-phosphate isomerase, EC 5.3.1.13
   D-Ribulose 5-phosphate ⇌ D-Arabinose 5-phosphate  (cytosol)
   Genes: WP_088366002.1

11. Acetate-CoA ligase (ADP-forming), EC 6.2.1.13
   ATP + CoA + Propionate (n-C3:0) → ADP + Phosphate + Propanoyl-CoA  (cytosol)
   Genes: WP_088368006.1

12. 2-methylcitrate synthase, EC 2.3.3.5
   H2O + Oxaloacetate + Propanoyl-CoA → 2-Methylcitrate + CoA + H+  (cytosol)
   Genes: WP_088367698.1

13. 2-methylcitrate dehydratase, EC 4.2.1.79
   2-Methylcitrate → Cis-2-Methylaconitate + H2O  (cytosol)

14. 2-methylisocitrate dehydratase, EC 4.2.1.99
   Cis-2-Methylaconitate + H2O ⇌ Methylisocitrate  (cytosol)
   Genes: WP_088366770.1 or WP_088367696.1

15. N-acetylmuramate 6-phosphate hydrolase, EC 4.2.1.126
   N-acetylmuramate 6-phosphate + H2O → N-Acetyl-D-glucosamine 6-phosphate + D-Lactate  (cytosol)
   Genes: WP_088367701.1

16. N-acetylglucosamine-6-phosphate deacetylase, EC 3.5.1.25
   N-Acetyl-D-glucosamine 6-phosphate + H2O → Acetate + D-Glucosamine 6-phosphate  (cytosol)
   Genes: WP_088366640.1 or WP_088368208.1

17. N-acetylmannosamine 6-phosphate epimerase, EC 5.1.3.9
   N-Acetyl-D-mannosamine 6-phosphate ⇌ N-Acetyl-D-glucosamine 6-phosphate  (cytosol)

18. Alcohol dehydrogenase (glycerol), EC 1.1.1.72
   D-Glyceraldehyde + H+ + NADH ⇌ Glycerol + NAD+  (cytosol)
   Genes: WP_088366449.1

19. Glycerol kinase, EC 2.7.1.30
   ATP + Glycerol → ADP + Glycerol 3-phosphate + H+  (cytosol)
   Genes: WP_088367425.1

20. Glycerol-3-phosphate dehydrogenase (NADP), EC 1.1.1.94
   Glycerol 3-phosphate + NADP+ ⇌ Dihydroxyacetone phosphate + H+ + NADPH  (cytosol)
   Genes: WP_088368112.1

21. Aldehyde dehydrogenase (phenylacetaldehyde, NAD), EC 1.2.1.5
   H2O + NAD+ + Phenylacetaldehyde ⇌ 2 H+ + NADH + Phenylacetic acid  (cytosol)
   Genes: WP_088366331.1

22. Aldehyde dehydrogenase (butanal, NAD)
   Butanal + H2O + NAD+ → Butyrate (n-C4:0) + 2 H+ + NADH  (cytosol)
   Genes: WP_088366430.1

23. Allantoate amidohydrolase, EC 3.5.3.9
   Allantoate + 2 H+ + 2 H2O → CO2 + 2 Ammonium + (-)-Ureidoglycolate  (cytosol)

24. N-acetyl-D-mannosamine kinase, EC 2.7.1.60
   N-Acetyl-D-mannosamine + ATP → N-Acetyl-D-mannosamine 6-phosphate + ADP + H+  (cytosol)
   Genes: WP_088366383.1

25. L-fucose isomerase, EC 5.3.1.3
   D Arabinose ⇌ D-Ribulose  (cytosol)
   Genes: WP_088367474.1

26. L-arabinose isomerase, EC 5.3.1.4
   L-Arabinose ⇌ L-Ribulose  (cytosol)

27. L-ribulokinase (L-ribulose), EC 2.7.1.16
   ATP + L-Ribulose → ADP + H+ + L-Ribulose 5-phosphate  (cytosol)

28. L-ribulose-phosphate 4-epimerase, EC 5.1.3.4
   L-Ribulose 5-phosphate ⇌ D-Xylulose 5-phosphate  (cytosol)
   Genes: WP_088368431.1

29. 3,5-cyclic-nucleotide phosphodiesterase
   H2O + Cyclic diguanosine monophosphate → H+ + 5-Phosphoguanylyl(3->5)guanosine  (cytosol)
   Genes: WP_088365585.1 or WP_088365599.1 or WP_088365937.1 or WP_088366495.1 or WP_088367932.1

30. Formyl-CoA Transferase, EC 2.8.3.16
   Formyl-CoA + Oxalate ⇌ Formate + Oxalyl-CoA  (cytosol)
   Genes: WP_088366982.1

31. A-galactosidase (melibiose), EC 3.2.1.22
   H2O + Melibiose → D-Galactose + D-Glucose  (cytosol)
   Genes: WP_088367416.1

32. Galactokinase, EC 2.7.1.6
   ATP + D-Galactose ⇌ ADP + Alpha-D-Galactose 1-phosphate + H+  (cytosol)

33. Hexokinase (D-mannose:ATP), EC 2.7.1.7
   ATP + D-Mannose → ADP + H+ + D-Mannose 6-phosphate  (cytosol)
   Genes: WP_088366639.1

34. Mannose-6-phosphate isomerase, EC 5.3.1.8
   D-Mannose 6-phosphate ⇌ D-Fructose 6-phosphate  (cytosol)
   Genes: WP_088367779.1 or WP_088367952.1

35. Phosphomannomutase, EC 5.4.2.8
   D-Mannose 1-phosphate ⇌ D-Mannose 6-phosphate  (cytosol)
   Genes: WP_088366447.1 or WP_088366883.1

36. Hydroxypyruvate isomerase, EC 5.3.1.22
   Hydroxypyruvate ⇌ 2-Hydroxy-3-oxopropanoate  (cytosol)

37. Tartronate semialdehyde reductase, EC 1.1.1.60
   2-Hydroxy-3-oxopropanoate + H+ + NADH ⇌ (R)-Glycerate + NAD+  (cytosol)

38. Hydroxypyruvate reductase (NADH), EC 1.1.1.81
   H+ + Hydroxypyruvate + NADH → (R)-Glycerate + NAD+  (cytosol)
   Genes: WP_088365720.1 or WP_088368085.1

39. B-galactosidase, EC 3.2.1.23
   H2O + Lactose → D-Galactose + D-Glucose  (cytosol)
   Genes: WP_088368282.1

40. B-galactosidase, EC 3.2.1.23
   H2O + Lactose → D-Galactose + D-Glucose  (periplasm)
   Genes: WP_088368282.1

41. Lactaldehyde dehydrogenase, EC 1.2.1.22
   H2O + L-Lactaldehyde + NAD+ → 2 H+ + L-Lactate + NADH  (cytosol)
   Genes: WP_088366430.1 or WP_088366449.1

42. Lacaldehyde reductase (S-propane-1,2-diol forming), EC 1.1.1.77
   H+ + L-Lactaldehyde + NADH ⇌ (S)-Propane-1,2-diol + NAD+  (cytosol)

43. Malate decarboxylating oxidoreductase (decarboxylating), EC 1.1.1.83
   D-Malate + NAD+ → CO2 + NADH + Pyruvate  (cytosol)

44. Methylmalonyl-CoA mutase, EC 5.4.99.2
   Succinyl-CoA → (R)-Methylmalonyl-CoA  (cytosol)

45. Methylmalonyl-CoA epimerase, EC 5.1.99.1
   (R)-Methylmalonyl-CoA ⇌ (S)-Methylmalonyl-CoA  (cytosol)
   Genes: WP_088365988.1

46. Ring 1,2-phenylacetyl-CoA epoxidase (NADPH)
   H+ + NADPH + O2 + Phenylacetyl-CoA → H2O + NADP+ + Ring 1,2-epoxyphenylacetyl-CoA  (cytosol)

47. Ring 1,2-epoxyphenylacetyl-CoA isomerase (oxepin-CoA forming)
   Ring 1,2-epoxyphenylacetyl-CoA ⇌ 2-oxepin-2(3H)-ylideneacetyl-CoA  (cytosol)
   Genes: WP_088365593.1

48. Oxepin-CoA hydrolase/ 3-oxo-5,6-dehydrosuberyl-CoA semialdehyde dehydrogenase (NADP+)
   2-oxepin-2(3H)-ylideneacetyl-CoA + 2 H2O + NADP+ → 3-oxo-5,6-dehydrosuberyl-CoA + 2 H+ + NADPH  (cytosol)
   Genes: WP_088366048.1

49. 3-oxo-5,6-dehydrosuberyl-CoA thiolase, EC 2.3.1.223
   3-oxo-5,6-dehydrosuberyl-CoA + CoA → 2,3-dehydroadipyl-CoA + Acetyl-CoA  (cytosol)
   Genes: WP_088365593.1 and WP_088366579.1

50. 2,3-dehydroadipyl-CoA hydratase, EC 4.2.1.17
   2,3-dehydroadipyl-CoA + H2O ⇌ (3S)-3-Hydroxyadipyl-CoA  (cytosol)
   Genes: WP_088368250.1

51. 3-hydroxyadipyl-CoA dehydrogenase (NAD+), EC 1.1.1.35
   (3S)-3-Hydroxyadipyl-CoA + NAD+ ⇌ H+ + NADH + 3-Oxoadipyl-CoA  (cytosol)

52. Phosphoglycolate phosphatase, EC 3.1.3.18
   2-Phosphoglycolate + H2O → Glycolate + Phosphate  (cytosol)
   Genes: WP_088366126.1

53. Phosphoglucomutase, EC 5.4.2.5
   D-Glucose 1-phosphate ⇌ D-Glucose 6-phosphate  (cytosol)
   Genes: WP_088366447.1

54. Alpha,alpha-trehalose-phosphate synthase (UDP-forming), EC 2.4.1.15
   D-Glucose 6-phosphate + UDPglucose → H+ + Alpha,alpha'-Trehalose 6-phosphate + UDP  (cytosol)
   Genes: WP_088366313.1

55. Trehalose-6-phosphate hydrolase, EC 3.2.1.93
   H2O + Alpha,alpha'-Trehalose 6-phosphate → D-Glucose 6-phosphate + D-Glucose  (cytosol)
   Genes: WP_088368053.1

56. Trehalose-phosphatase, EC 3.1.3.12
   H2O + Alpha,alpha'-Trehalose 6-phosphate → Phosphate + Trehalose  (cytosol)
   Genes: WP_088365724.1 or WP_088366313.1

57. Maltose trehalose isomerase, EC 5.4.99.16
   Trehalose ⇌ Maltose  (cytosol)

58. Amylomaltase (maltotriose), EC 2.4.1.25
   Maltose + Maltotriose → D-Glucose + Maltotetraose  (cytosol)
   Genes: WP_088367693.1

59. Amylomaltase (maltotetraose), EC 2.4.1.25
   Maltose + Maltotetraose → D-Glucose + Maltopentaose  (cytosol)
   Genes: WP_088367693.1

60. Amylomaltase (maltopentaose), EC 2.4.1.25
   Maltose + Maltopentaose → D-Glucose + Maltohexaose  (cytosol)
   Genes: WP_088367693.1

61. Amylomaltase (maltohexaose), EC 2.4.1.25
   Maltose + Maltohexaose → D-Glucose + Maltoheptaose  (cytosol)
   Genes: WP_088367693.1

62. Maltodextrin glucosidase (maltoheptaose), EC 3.2.1.20
   H2O + Maltoheptaose → D-Glucose + Maltohexaose  (cytosol)
   Genes: WP_088367416.1 or WP_088368053.1

63. Maltodextrin glucosidase (maltohexaose), EC 3.2.1.20
   H2O + Maltohexaose → D-Glucose + Maltopentaose  (cytosol)
   Genes: WP_088367416.1 or WP_088368053.1

64. Maltodextrin glucosidase (maltopentaose), EC 3.2.1.74
   H2O + Maltopentaose → D-Glucose + Maltotetraose  (cytosol)
   Genes: WP_088367416.1 or WP_088368053.1

65. Maltodextrin glucosidase (maltotetraose)
   H2O + Maltotetraose → D-Glucose + Maltotriose  (cytosol)
   Genes: WP_088367416.1 or WP_088368053.1

66. Maltodextrin glucosidase (maltotriose), EC 3.2.1.20
   H2O + Maltotriose → D-Glucose + Maltose  (cytosol)
   Genes: WP_088367416.1 or WP_088368053.1

67. Maltooligosyltrehalose synthase (maltotetraose)
   Maltotetraose → Maltosyltrehalose  (cytosol)

68. Maltooligosyltrehalose trehalohydrolase (maltosyltrehalose)
   H2O + Maltosyltrehalose → Maltose + Trehalose  (cytosol)
   Genes: WP_088367692.1

69. Alpha,alpha-trehalase, EC 3.2.1.28
   H2O + Trehalose → 2 D-Glucose  (cytosol)
   Genes: WP_088367103.1

70. Maltooligosyltrehalose synthase (maltopentaose)
   Maltopentaose → Maltotriosyltrehalose  (cytosol)

71. Maltooligosyltrehalose trehalohydrolase (maltotriosyltrehalose)
   H2O + Maltotriosyltrehalose → Maltotriose + Trehalose  (cytosol)
   Genes: WP_088367692.1

72. Maltooligosyltrehalose synthase (maltohexaose)
   Maltohexaose → Maltotetraosyltrehalose  (cytosol)

73. Maltooligosyltrehalose trehalohydrolase (maltotetraosyltrehalose)
   H2O + Maltotetraosyltrehalose → Maltotetraose + Trehalose  (cytosol)
   Genes: WP_088367692.1

74. Maltooligosyltrehalose synthase (maltoheptaose)
   Maltoheptaose → Maltopentaosyltrehalose  (cytosol)

75. Maltooligosyltrehalose trehalohydrolase (maltopentaosyltrehalose)
   H2O + Maltopentaosyltrehalose → Maltopentaose + Trehalose  (cytosol)
   Genes: WP_088367692.1

76. Phosphopentomutase, EC 5.4.2, 5.4.2.2, 5.4.2.7
   Alpha-D-Ribose 1-phosphate ⇌ Alpha-D-Ribose 5-phosphate  (cytosol)
   Genes: WP_088366070.1 or WP_088366447.1

77. Sucrose hydrolyzing enzyme, EC 3.2.1.48
   H2O + Sucrose → D-Fructose + D-Glucose  (cytosol)
   Genes: WP_088368053.1

78. Hexokinase (D-fructose:ATP), EC 2.7.1.4
   ATP + D-Fructose → ADP + D-Fructose 6-phosphate + H+  (cytosol)
   Genes: WP_088366357.1 or WP_088366639.1

79. Taurine dioxygenase, EC 1.14.11.17
   2-Oxoglutarate + O2 + Taurine → Aminoacetaldehyde + CO2 + H+ + Sulfite + Succinate  (cytosol)
   Genes: WP_088367112.1

80. Alpha,alpha-trehalase (periplasm), EC 3.2.1.28
   H2O + Trehalose → 2 D-Glucose  (periplasm)
   Genes: WP_088367103.1

81. UDPglucose 4-epimerase, EC 5.1.3.2
   UDPglucose ⇌ UDPgalactose  (cytosol)
   Genes: WP_088367904.1 or WP_088367905.1 or WP_088368393.1 or WP_088368618.1

82. 4-methyl-2-oxopentaoate dehydrogenase (ferredoxin)
   4-Methyl-2-oxopentanoate + CoA + Ferredoxin (oxidized form 4:2) ⇌ CO2 + H+ + Isovaleryl-CoA + Ferredoxin (reduced form 4:2)  (cytosol)

83. 3-methyl-2-oxopentanoate dehydrogenase (ferredoxin)
   (S)-3-Methyl-2-oxopentanoate + CoA + Ferredoxin (oxidized form 4:2) ⇌ CO2 + H+ + 2-Methylbutanoyl-CoA + Ferredoxin (reduced form 4:2)  (cytosol)

Subsystem: Alternate Carbon Metabolism